A KEGG organism pathway
Organism: Alistipes ihumii (Prokaryotes > Bacteria > Bacteroidota > Alistipes)
The steps and any description are KEGG's general ones. This genome's genes are matched to them by orthology.

## Reactions
  Cys-Gly => Glycine + L-Cysteine. Cys-Gly + H2O <=> L-Cysteine + Glycine (R00899, EC 3.4.13.-). Catalysed by dipeptidase D: NQ491_05050, NQ491_06485.
  R-S-Cysteinylglycine => S-Substituted L-cysteine + Glycine. R-S-Cysteinylglycine + H2O <=> S-Substituted L-cysteine + Glycine (R04951, EC 3.4.13.-). Catalysed by dipeptidase D: NQ491_05050, NQ491_06485.
  NADP+ => NADPH. Isocitrate + NADP+ <=> 2-Oxoglutarate + CO2 + NADPH + H+ (R00267, EC 1.1.1.42). Catalysed by isocitrate dehydrogenase: icd (NQ491_06670).
  NADP+ => NADPH. 6-Phospho-D-gluconate + NADP+ <=> D-Ribulose 5-phosphate + CO2 + NADPH + H+ (R01528, EC 1.1.1.44). Catalysed by 6-phosphogluconate dehydrogenase: gnd (NQ491_01390).
  NADP+ => NADPH. beta-D-Glucose 6-phosphate + NADP+ <=> D-Glucono-1,5-lactone 6-phosphate + NADPH + H+ (R02736, EC 1.1.1.363, 1.1.1.49). Catalysed by glucose-6-phosphate 1-dehydrogenase: zwf (NQ491_01385).

Name of this pathway: Glutathione metabolism - Alistipes ihumii
KEGG pathway aiu00480
Class: Metabolism > Metabolism of other amino acids
